Siroheme biosynthesis in Nonomuraea fuscirosea

Class: Porphyrin-containing compound metabolism. Proteins placed by automatic annotation (unreviewed entries).

Sub-pathway: sirohydrochlorin from precorrin-2
Step 1 of 1: precorrin-2 dehydrogenase (EC 1.3.1.76). Genes: B0I32_10586 (A0A2T0N3D0)
  precorrin-2 + NAD(+) = sirohydrochlorin + NADH + 2 H(+) [RHEA:15613]
